# Glyoxylate and dicarboxylate metabolism - Stratiformator vulcanicus
KEGG pathway svp00630
Organism: Stratiformator vulcanicus (Prokaryotes > Bacteria > Planctomycetota > Stratiformator)
Projected from a reference pathway through KEGG orthologs, so not all of it need apply to this organism.
Class: Metabolism > Carbohydrate metabolism

## Glyoxylate cycle (module M00012, partly present)
(1) Acetyl-CoA + Oxaloacetate <=> Citrate. Citrate + CoA <=> Acetyl-CoA + H2O + Oxaloacetate (R00351, EC 2.3.3.1, 2.3.3.5). Catalysed by citrate synthase: gltA (Pan189_16250), citZ (Pan189_18490).
(2) Citrate <=> cis-Aconitate. Citrate <=> cis-Aconitate + H2O (R01325, EC 4.2.1.3). Catalysed by aconitate hydratase: acn (Pan189_28690).
(3) cis-Aconitate <=> Isocitrate. Isocitrate <=> cis-Aconitate + H2O (R01900, EC 4.2.1.3). Catalysed by aconitate hydratase: acn.
(4) Isocitrate => Glyoxylate. Reaction R00479. No gene is listed for this step.
(5) Acetyl-CoA + Glyoxylate => (S)-Malate. Reaction R00472 or R00473 then R10612. No gene is listed for this step.
(6) (S)-Malate <=> Oxaloacetate. (S)-Malate + NAD+ <=> Oxaloacetate + NADH + H+ (R00342, EC 1.1.1.37). Catalysed by malate dehydrogenase: mdh (Pan189_37540).

## Further reactions
Acetyl-CoA => Acetoacetyl-CoA. 2 Acetyl-CoA <=> CoA + Acetoacetyl-CoA (R00238, EC 2.3.1.16, 2.3.1.9). Catalysed by acetyl-CoA C-acetyltransferase: thlA (Pan189_01350).
Glycine => L-Serine. 5,10-Methylenetetrahydrofolate + Glycine + H2O <=> Tetrahydrofolate + L-Serine (R00945, EC 2.1.2.1). Catalysed by glycine hydroxymethyltransferase: glyA (Pan189_35980).
Hydroxypyruvate => D-Glycerate. D-Glycerate + NAD+ <=> Hydroxypyruvate + NADH + H+ (R01388, EC 1.1.1.26). Catalysed by glyoxylate reductase: ghrB (Pan189_25290).
Glycine => Ammonia. Glycine + Tetrahydrofolate + NAD+ <=> 5,10-Methylenetetrahydrofolate + Ammonia + CO2 + NADH + H+ (R01221, EC 1.4.1.27). Catalysed by glycine cleavage system P protein (glycine dehydrogenase) subunit 1: gcvPA (Pan189_27090); glycine cleavage system P protein (glycine dehydrogenase) subunit 2: gcvPB (Pan189_27100); dihydrolipoyl dehydrogenase: lpdA (Pan189_15200), lpd (Pan189_42800); glycine cleavage system T protein (aminomethyltransferase): gcvT (Pan189_35620); glycine cleavage system H protein: gcvH (Pan189_27080).
Glycolate <=> Glyoxylate. Glycolate + NAD+ <=> Glyoxylate + NADH + H+ (R00717, EC 1.1.1.26). Catalysed by glyoxylate reductase: ghrB.
L-Glutamate => L-Glutamine. ATP + L-Glutamate + Ammonia <=> ADP + Orthophosphate + L-Glutamine (R00253, EC 6.3.1.2). Catalysed by glutamine synthetase: glnII (Pan189_16190), glnA (Pan189_40020).
L-Glutamine + 2-Oxoglutarate => L-Glutamate. 2 L-Glutamate + 2 Oxidized ferredoxin <=> L-Glutamine + 2-Oxoglutarate + 2 Reduced ferredoxin + 2 H+ (R00021, EC 1.4.7.1). Catalysed by glutamate synthase (ferredoxin): gltB_2 (Pan189_39350).
Hydroxypyruvate <=> 2-Hydroxy-3-oxopropanoate (R01394, EC 5.3.1.22). Catalysed by hydroxypyruvate isomerase: hyi_1 (Pan189_09830), hyi_2 (Pan189_16950).
D-Glycerate => 2-Phospho-D-glycerate. D-Glycerate + ATP <=> 2-Phospho-D-glycerate + ADP (R08572, EC 2.7.1.165). Catalysed by glycerate 2-kinase: ttuD (Pan189_24800).
Acetate => Acetyl-CoA. ATP + Acetate + CoA <=> AMP + Diphosphate + Acetyl-CoA (R00235, EC 6.2.1.1). Catalysed by acetyl-CoA synthetase: acsA (Pan189_33940).
4-Hydroxy-2-oxoglutarate <=> Pyruvate + Glyoxylate (R00470, EC 4.1.3.42). Catalysed by 2-dehydro-3-deoxyphosphogluconate aldolase / (4S)-4-hydroxy-2-oxoglutarate aldolase: kdgA (Pan189_36730).
N-Formylderivatives => Formate. N-Formyl-L-glutamate + H2O <=> Formate + L-Glutamate (R00525, EC 3.5.1.68). Catalysed by N-formylglutamate deformylase: Pan189_26270.
N-Formylderivatives => Formate. 10-Formyltetrahydrofolate + H2O <=> Formate + Tetrahydrofolate (R00944, EC 3.5.1.10). Catalysed by formyltetrahydrofolate deformylase: purU (Pan189_15370).

## Compounds on the reference map, across all species
Oxygen; CO2; Ammonia; Pyruvate; Acetyl-CoA; L-Glutamate; 2-Oxoglutarate; Hydrogen peroxide; Acetate; Oxaloacetate; Glycine; Succinate; Glyoxylate; Formate; L-Glutamine; L-Serine; Succinyl-CoA; Propanoyl-CoA; Glycerone phosphate; Butanoyl-CoA; (S)-Malate; Citrate; Glycolate; Hydroxypyruvate; 3-Phospho-D-glycerate; Oxalate; D-Glycerate; Glycolaldehyde; Isocitrate; Oxalyl-CoA; Acetoacetyl-CoA; cis-Aconitate; meso-Tartaric acid; 2-Phospho-D-glycerate; (S)-Methylmalonyl-CoA; Formyl-CoA; Crotonoyl-CoA; Pentanoyl-CoA; (R,R)-Tartaric acid; Dihydroxyfumarate; 2-Phosphoglycolate; 4-Hydroxy-2-oxoglutarate; 2-Hydroxy-3-oxopropanoate; D-Ribulose 1,5-bisphosphate; (R)-Methylmalonyl-CoA; Ethylene glycol; Mesaconate; 3-Ethylmalate; 3-Oxalomalate; 3-Propylmalate; Formyl phosphate; 2-Hydroxy-3-oxoadipate; 2-Hydroxy-3-oxosuccinate; trans-2,3-Epoxysuccinate; (R)-3-Hydroxybutanoyl-CoA; L-threo-3-Methylaspartate; L-Malyl-CoA; L-erythro-3-Methylmalyl-CoA; 2-Methylfumaryl-CoA; N-Formylderivatives; (2S)-Ethylmalonyl-CoA; (2S)-Methylsuccinyl-CoA; (2R)-Ethylmalonyl-CoA; D-Ribulose 1-phosphate

## Modules complete in this genome
Glycine cleavage system (M00621)

## Related pathways
Glycolysis / Gluconeogenesis; Citrate cycle (TCA cycle); Pentose phosphate pathway; Ascorbate and aldarate metabolism; Fatty acid degradation; Purine metabolism; Alanine, aspartate and glutamate metabolism; Glycine, serine and threonine metabolism; Pyruvate metabolism; Carbon fixation by Calvin cycle; Vitamin B6 metabolism; Nitrogen metabolism
